Organism: Leptotrichia hofstadii. Proteins placed by automatic annotation (unreviewed entries).

Sub-pathway: L-glutamate 5-semialdehyde from L-glutamate
Step 1 of 2: glutamate 5-kinase (EC 2.7.2.11). Genes: proB (JCM16775_2024, A0A510JNJ7)
  L-glutamate + ATP = L-glutamyl 5-phosphate + ADP [RHEA:14877]
Step 2 of 2: glutamate-5-semialdehyde dehydrogenase (EC 1.2.1.41). Genes: proA (JCM16775_2021, A0A510JJ22)
  L-glutamate 5-semialdehyde + phosphate + NADP(+) = L-glutamyl 5-phosphate + NADPH + H(+) [RHEA:19541]

Sub-pathway: L-proline from L-glutamate 5-semialdehyde
Step 1 of 1: pyrroline-5-carboxylate reductase (EC 1.5.1.2). Genes: proC (JCM16775_0915, A0A510JG40)
  L-proline + NADP(+) = (S)-1-pyrroline-5-carboxylate + NADPH + 2 H(+) [RHEA:14109]
  L-proline + NAD(+) = (S)-1-pyrroline-5-carboxylate + NADH + 2 H(+) [RHEA:14105]

Pathway: L-proline biosynthesis (amino-acid biosynthesis) in Leptotrichia hofstadii.
